Fatty acid beta-oxidation in Fulvimarina endophytica

Class: Lipid metabolism. Proteins placed by automatic annotation (unreviewed entries).

Member: long-chain-acyl-CoA dehydrogenase (EC 1.3.8.8); medium-chain acyl-CoA dehydrogenase (EC 1.3.8.7). Genes: DYI37_11155 (A0A371X2X7)
  a long-chain 2,3-saturated fatty acyl-CoA + oxidized [electron-transfer flavoprotein] + H(+) = a long-chain (2E)-enoyl-CoA + reduced [electron-transfer flavoprotein] [RHEA:17721]
  a medium-chain 2,3-saturated fatty acyl-CoA + oxidized [electron-transfer flavoprotein] + H(+) = a medium-chain (2E)-enoyl-CoA + reduced [electron-transfer flavoprotein] [RHEA:14477]
Member: 3-hydroxyacyl-CoA dehydrogenase (EC 1.1.1.35). Genes: DYI37_11170 (A0A371X2Y6), DYI37_11145 (A0A371X3F6)
  a (3S)-3-hydroxyacyl-CoA + NAD(+) = a 3-oxoacyl-CoA + NADH + H(+) [RHEA:22432]
